MapMan bin: Amino acid metabolism > biosynthesis > glutamate family > glutamate-derived amino acids > arginine > argininosuccinate synthetase
Species: Beta vulgaris
Database: MapMan bin assignment (PLAZA 5.0)
Identifier: 4.1.1.1.2.3
Parent bin: Amino acid metabolism > biosynthesis > glutamate family > glutamate-derived amino acids > arginine

Genes assigned to this bin (1):
- EL10Ac2g04001
